Oxidoreductases: acting on a peroxide as acceptor (EC 1.11) in the metabolic network seed_Seed190650_1 of Caulobacter vibrioides (strain ATCC 19089 / CIP 103742 / CB 15) (Caulobacter crescentus)

- hydrogen peroxide reductase (thioredoxin) (rxn09296): H2O2 + Thioredoxin => trdox + 2 H2O [cytoplasm]. Genes: peg.3513. EC 1.11.1.-
- hydrogen-peroxide:hydrogen-peroxide oxidoreductase (rxn00006): 2 H2O2 => O2 + 2 H2O [cytoplasm]. Genes: peg.3017. EC 1.11.1.6, 1.11.1.21
